# Cytoskeleton organisation > microfilament network > actin-membrane compartment interaction > NET-type actin-membrane nexus protein families

Organism: Avicennia marina
Source: MapMan bin assignment (PLAZA 5.0)

Cytoskeleton organisation > microfilament network > actin-membrane compartment interaction > NET-type actin-membrane nexus protein families > actin-binding protein (NET1) (6):
MSTRG.21540, MSTRG.21542, MSTRG.21869, MSTRG.24729, MSTRG.4052, MSTRG.9961

Cytoskeleton organisation > microfilament network > actin-membrane compartment interaction > NET-type actin-membrane nexus protein families > actin-binding protein (NET2) (3):
- MSTRG.15686
- MSTRG.23381
- MSTRG.3731

Cytoskeleton organisation > microfilament network > actin-membrane compartment interaction > NET-type actin-membrane nexus protein families > actin-binding protein (NET3) (1):
MSTRG.18192

Cytoskeleton organisation > microfilament network > actin-membrane compartment interaction > NET-type actin-membrane nexus protein families > actin-binding protein (NET4) (3):
- MSTRG.12713
- MSTRG.17921
- MSTRG.160

Identifier: 20.2.5.1
Parent bin: Cytoskeleton organisation > microfilament network > actin-membrane compartment interaction
Child terms with annotated genes: Cytoskeleton organisation > microfilament network > actin-membrane compartment interaction > NET-type actin-membrane nexus protein families > actin-binding protein (NET1) (6); Cytoskeleton organisation > microfilament network > actin-membrane compartment interaction > NET-type actin-membrane nexus protein families > actin-binding protein (NET2) (3); Cytoskeleton organisation > microfilament network > actin-membrane compartment interaction > NET-type actin-membrane nexus protein families > actin-binding protein (NET3) (1); Cytoskeleton organisation > microfilament network > actin-membrane compartment interaction > NET-type actin-membrane nexus protein families > actin-binding protein (NET4) (3)
